UDP-N-acetyl-alpha-D-glucosamine biosynthesis in Streptococcus australis ATCC 700641

Class: Nucleotide-sugar biosynthesis. Proteins placed by automatic annotation (unreviewed entries).

Sub-pathway: UDP-N-acetyl-alpha-D-glucosamine from N-acetyl-alpha-D-glucosamine 1-phosphate
Step 1 of 1: UDP-N-acetylglucosamine diphosphorylase (EC 2.7.7.23); glucosamine-1-phosphate N-acetyltransferase (EC 2.3.1.157). Genes: glmU (HMPREF9421_1822, E7SCN6)
  N-acetyl-alpha-D-glucosamine 1-phosphate + UTP + H(+) = UDP-N-acetyl-alpha-D-glucosamine + diphosphate [RHEA:13509]
  alpha-D-glucosamine 1-phosphate + acetyl-CoA = N-acetyl-alpha-D-glucosamine 1-phosphate + CoA + H(+) [RHEA:13725]
